Organism: Pseudidiomarina sediminum. Proteins placed by automatic annotation (unreviewed entries).

Member: tRNA (guanine(46)-N(7))-methyltransferase (EC 2.1.1.33). Genes: trmB (CWI80_07190, A0A432Z391)
  guanosine(46) in tRNA + S-adenosyl-L-methionine = N(7)-methylguanosine(46) in tRNA + S-adenosyl-L-homocysteine [RHEA:42708]

Pathway: N(7)-methylguanine-tRNA biosynthesis (trna modification) in Pseudidiomarina sediminum.
